nephrotic syndrome type 3
Mus musculus, Rat Genome Database disease ontology annotations

A familial nephrotic syndrome characterized by early childhood onset, steroid restance and diffuse mesangial sclerosis in most patients that has material basis in homozygous or compound heterozygous mutation in the PLCE1 gene on chromosome 10q23.

Identifier: DOID:0080382
Synonyms: early-onset nephrotic syndrome type 3; NPHS3; PLCE1-related condition
Parent terms: is a autosomal recessive disease; is a familial nephrotic syndrome
Evidence codes: ISO sequence orthology

Genes annotated directly (1):
- Plce1 (phospholipase C, epsilon 1): ISO from OMIM; ISO from ClinVar PMID:16199547
